Organism: Buchnera aphidicola (Brachycaudus cardui). Proteins placed by automatic annotation (unreviewed entries).

Sub-pathway: glutathione from L-cysteine and L-glutamate
Step 1 of 2: glutamate--cysteine ligase (EC 6.3.2.2). Genes: gshA (D9V67_02080, A0A4D6XXG0)
  L-cysteine + L-glutamate + ATP = gamma-L-glutamyl-L-cysteine + ADP + phosphate + H(+) [RHEA:13285]
Step 2 of 2: glutathione synthase (EC 6.3.2.3). Genes: gshB (D9V67_02815, A0A4D6Y286)
  gamma-L-glutamyl-L-cysteine + glycine + ATP = glutathione + ADP + phosphate + H(+) [RHEA:13557]

Pathway: glutathione biosynthesis (sulfur metabolism) in Buchnera aphidicola (Brachycaudus cardui).
